MapMan bin: Chromatin organisation > histone chaperone activities > HIRA histone chaperone complex > component UBN
Species: Durio zibethinus
Database: MapMan bin assignment (PLAZA 5.0)
Identifier: 12.2.3.2
Parent bin: Chromatin organisation > histone chaperone activities > HIRA histone chaperone complex

Genes assigned to this bin (2):
- Duzib041G0777
- Duzib093G0755
